A KEGG organism pathway
Organism: Chryseobacterium scophthalmum (Prokaryotes > Bacteria > Bacteroidota > Chryseobacterium)
The steps and any description are KEGG's general ones. This genome's genes are matched to them by orthology.
Only part of this genome's gene assignments is listed here.

## Reaction sequence 1 (genes listed for only part of it)
1. L-Glutamate => N-Acetyl-L-glutamate. Reaction R00259.
2. N-Acetyl-L-glutamate => N-Acetyl-L-glutamate 5-phosphate. ATP + N-Acetyl-L-glutamate <=> ADP + N-Acetyl-L-glutamate 5-phosphate (R02649, EC 2.7.2.8). Catalysed by acetylglutamate kinase: argB (ACLB9Y_08985).
3. N-Acetyl-L-glutamate 5-phosphate => N-Acetyl-L-glutamate 5-semialdehyde. N-Acetyl-L-glutamate 5-semialdehyde + Orthophosphate + NADP+ <=> N-Acetyl-L-glutamate 5-phosphate + NADPH + H+ (R03443, EC 1.2.1.38). Catalysed by N-acetyl-gamma-glutamyl-phosphate reductase: argC (ACLB9Y_09000).
4. N-Acetyl-L-glutamate 5-semialdehyde => N-Acetylornithine. N-Acetylornithine + 2-Oxoglutarate <=> N-Acetyl-L-glutamate 5-semialdehyde + L-Glutamate (R02283, EC 2.6.1.11). Catalysed by acetylornithine/N-succinyldiaminopimelate aminotransferase: ACLB9Y_02350, ACLB9Y_08995.
5. N-Acetylornithine + Carbamoyl phosphate => N-Acetyl-L-citrulline. Reaction R07245.
6. N-Acetyl-L-citrulline => L-Citrulline. N-Acetyl-L-citrulline + H2O <=> Acetate + L-Citrulline (R09107, EC 3.5.1.16). Catalysed by acetylornithine deacetylase: ACLB9Y_08980.
7. L-Citrulline + L-Aspartate => N-(L-Arginino)succinate. ATP + L-Citrulline + L-Aspartate <=> AMP + Diphosphate + N-(L-Arginino)succinate (R01954, EC 6.3.4.5). Catalysed by argininosuccinate synthase: argG (ACLB9Y_09005).
8. N-(L-Arginino)succinate => L-Arginine + Fumarate. N-(L-Arginino)succinate <=> Fumarate + L-Arginine (R01086, EC 4.3.2.1). Catalysed by argininosuccinate lyase: argH (ACLB9Y_08975).

## Reaction sequence 2 (genes listed for only part of it)
1. Ammonia => L-Glutamine. ATP + L-Glutamate + Ammonia <=> ADP + Orthophosphate + L-Glutamine (R00253, EC 6.3.1.2). Catalysed by glutamine synthetase: ACLB9Y_17195.
2. L-Glutamine => Carbamoyl phosphate. 2 ATP + L-Glutamine + HCO3- + H2O <=> 2 ADP + Orthophosphate + L-Glutamate + Carbamoyl phosphate (R00575, EC 6.3.5.5). Catalysed by carbamoyl-phosphate synthase large subunit: carB (ACLB9Y_08955); carbamoyl-phosphate synthase small subunit: ACLB9Y_08960.
3. Carbamoyl phosphate => L-Citrulline. Reaction R01398.
4. L-Citrulline => N-(L-Arginino)succinate. Reaction R01954 (argG), as in step 7 of reaction sequence 1.
5. N-(L-Arginino)succinate => L-Arginine. Reaction R01086 (argH), as in step 8 of reaction sequence 1.
6. L-Arginine => CO2 + Ammonia. Reaction R13308.

## Further reactions
N-Acetylornithine => L-Ornithine. N-Acetylornithine + H2O <=> Acetate + L-Ornithine (R00669, EC 3.5.1.16). Catalysed by acetylornithine deacetylase: ACLB9Y_08980.
L-Glutamate <=> Ammonia. L-Glutamate + NADP+ + H2O <=> 2-Oxoglutarate + Ammonia + NADPH + H+ (R00248, EC 1.4.1.4). Catalysed by glutamate dehydrogenase (NADP+): gdhA (ACLB9Y_17475).
L-Glutamine => Ammonia. L-Glutamine + H2O <=> L-Glutamate + Ammonia (R00256, EC 6.3.5.5). Catalysed by carbamoyl-phosphate synthase large subunit: carB; carbamoyl-phosphate synthase small subunit: ACLB9Y_08960.
Urea => Ammonia + HCO3-. Urea + 2 H2O <=> HCO3- + 2 Ammonia (R13420, EC 3.5.1.5). Catalysed by urease subunit alpha: ureC (ACLB9Y_11275); urease subunit beta: ureB (ACLB9Y_11270); urease subunit gamma: ureA (ACLB9Y_11265).
2-Oxoglutarate => L-Glutamate. L-Aspartate + 2-Oxoglutarate <=> Oxaloacetate + L-Glutamate (R00355, EC 2.6.1.1). Catalysed by aspartate aminotransferase: ACLB9Y_02070, ACLB9Y_07220, ACLB9Y_08200.

This pathway is Arginine biosynthesis - Chryseobacterium scophthalmum.
KEGG pathway csco00220
Class: Metabolism > Amino acid metabolism
